Glutamine biosynthesis in Paraphotobacterium marinum NSCS20N07D

Genome GCF_002216855.1 (Gammaproteobacteria); 5 of 6 orthologous groups present.

- GlnA, Glutamine synthetase (COG0174; EC 6.3.1.2): CF386_RS03630 (WP_089073095.1, 469 aa)
  L-glutamate + NH4(+) + ATP = L-glutamine + ADP + phosphate + H(+)
- GltB1, Glutamate synthase domain 1 (COG0067; EC 1.4.1.13): CF386_RS04590 (WP_089073245.1, 1483 aa)
  2 L-glutamate + NADP(+) = L-glutamine + 2-oxoglutarate + NADPH + H(+)
- GltB2, Glutamate synthase domain 2 (COG0069; EC 1.4.1.13): CF386_RS04590 (WP_089073245.1, 1483 aa), CF386_RS11050 (WP_089074492.1, 529 aa)
  2 L-glutamate + NADP(+) = L-glutamine + 2-oxoglutarate + NADPH + H(+)
- GltB3, Glutamate synthase domain 3 (COG0070; EC 1.4.1.13): CF386_RS04590 (WP_089073245.1, 1483 aa)
  2 L-glutamate + NADP(+) = L-glutamine + 2-oxoglutarate + NADPH + H(+)
- GltD, NADPH-dependent glutamate synthase small chain (COG0493; EC 1.4.1.13): CF386_RS04585 (WP_089073244.1, 467 aa)
  2 L-glutamate + NADP(+) = L-glutamine + 2-oxoglutarate + NADPH + H(+)
Not found in this genome: GdhA (COG0334)
